Organism: Pan paniscus
Source: Rat Genome Database Pathway Ontology annotations
Evidence codes: ISO sequence orthology

Genes annotated directly: ISO from PID (27):
- BCL2L1 (BCL2 like 1)
- CEBPB (CCAAT enhancer binding protein beta)
- CISH (cytokine inducible SH2 containing protein)
- CNKSR1 (connector enhancer of kinase suppressor of Ras 1)
- CSF2RB (colony stimulating factor 2 receptor subunit beta)
- GAB2 (GRB2 associated binding protein 2)
- GRB2 (growth factor receptor bound protein 2)
- HDAC1 (histone deacetylase 1)
- ID1 (inhibitor of DNA binding 1)
- IL3 (interleukin 3)
- IL3RA (interleukin 3 receptor subunit alpha)
- INPP5D (inositol polyphosphate-5-phosphatase D)
- JAK2 (Janus kinase 2)
- LOC100989105 (signal transducer and activator of transcription 5B)
- OSM (oncostatin M)
- PIK3CA (phosphatidylinositol-4,5-bisphosphate 3-kinase catalytic subunit alpha)
- PIK3R1 (phosphoinositide-3-kinase regulatory subunit 1)
- PIM1 (Pim-1 proto-oncogene, serine/threonine kinase)
- PRKACA (protein kinase cAMP-activated catalytic subunit alpha)
- PRKACB (protein kinase cAMP-activated catalytic subunit beta)
- PRKACG (protein kinase cAMP-activated catalytic subunit gamma)
- PTPN11 (protein tyrosine phosphatase non-receptor type 11)
- SHC1 (SHC adaptor protein 1)
- SRP9 (signal recognition particle 9)
- STAT5A (signal transducer and activator of transcription 5A)
- YWHAG (tyrosine 3-monooxygenase/tryptophan 5-monooxygenase activation protein gamma)
- YWHAZ (tyrosine 3-monooxygenase/tryptophan 5-monooxygenase activation protein zeta)

Pathway: interleukin-3 signaling pathway
Interleukin-3 signaling plays important roles in the function of hematopoietic cells.
Identifier: PW:0000968
Synonyms: Il-3 signaling pathway
Parent terms: is a interleukin-3/interleukin-5/GM-CSF mediated signaling pathway
